# nadolol pharmacodynamics pathway

Organism: Mus musculus
Source: Rat Genome Database Pathway Ontology annotations
Evidence codes: ISO sequence orthology

The pathway of nadolol-target interaction and of the biochemical or physiological responses to drug. The drug is non-selective blocker of adrenergic receptor beta. Genetic variations can cause differences in the response of the organism to the drug.

Genes annotated directly: ISO from SMPDB (60):
Abcc8, Abcc9, Adrb1, Agtr1a, Alg10, Atp1a1, Atp1a2, Atp1a3, Atp1a4, Atp1b1, Atp1b2, Atp1b3, Atp1b4, Atp2a2, Cacna1c, Cacna1g, Cacna1h, Cacna2d2, Cacnb1, Calm1, Chrm2, Dlg1, Fxyd2, Hcn4, Itpr1,
Kcna5, Kcnd3, Kcne1, Kcne2, Kcnh2, Kcnip2, Kcnj11, Kcnj2, Kcnj3, Kcnj4, Kcnj5, Kcnj8, Kcnk1, Kcnq1, Mylk, Plcb1, Pln, Prkaca, Prkar1a, Ryr2, Scn5a, Slc8a1, Snta1, Sntb1, Sntb2,
Tnnc1, Tnnc2, Tnni1, Tnni2, Tnni3, Tnnt1, Tnnt2, Tnnt3, Tpm1, Tpm2

Identifier: PW:0002261
Parent terms: is a nadolol drug pathway
